Pseudomonas sp. MM227
=====================

Carbohydrate-active enzymes of this genome, by CAZy family (locus or protein name [GenBank protein]).
Taxonomy ID: 3019968
Lineage: cellular organisms; Bacteria; Pseudomonadati; Pseudomonadota; Gammaproteobacteria; Pseudomonadales; Pseudomonadaceae; Pseudomonas; unclassified Pseudomonas
Glycoside Hydrolases (GH) in 32 proteins; GlycosylTransferases (GT) in 43 proteins; Carbohydrate Esterases (CE) in 3 proteins; Carbohydrate-Binding Modules (CBM) in 8 proteins

GH1 (1): AHFPHNDE_01442 [CAI3787772.1]
GH3 (2): AHFPHNDE_01577 (NagZ) [CAI3787905.1]; AHFPHNDE_00973 [CAI3787316.1]
GH5 (1): AHFPHNDE_01761 (EgL) [CAI3788088.1]
GH13 (4): AHFPHNDE_02254 (Glge2) [CAI3788577.1]; AHFPHNDE_02246 (TreY) [CAI3788569.1]; AHFPHNDE_02253 [CAI3788576.1]; AHFPHNDE_01934 [CAI3788261.1]
GH15 (2): AHFPHNDE_02208 [CAI3788532.1]; AHFPHNDE_02239 [CAI3788562.1]
GH19 (1): AHFPHNDE_01191 [CAI3787527.1]
GH23 (3): AHFPHNDE_02772 (Mltf_1) [CAI3789084.1]; AHFPHNDE_03320 (Mltf_2) [CAI3789617.1]; AHFPHNDE_01564 (SlT) [CAI3787892.1]
GH23+CBM50+CBM50 (1): AHFPHNDE_02703 (MltD) [CAI3789018.1]
GH39 (1): AHFPHNDE_03830 [CAI3790111.1]
GH65 (1): AHFPHNDE_02367 [CAI3788690.1]
GH73 (1): AHFPHNDE_02666 [CAI3788981.1]
GH77 (1): AHFPHNDE_02245 (MalQ) [CAI3788568.1]
GH102 (1): AHFPHNDE_01908 (MltA) [CAI3788235.1]
GH103 (2): AHFPHNDE_03652 (MltB) [CAI3789943.1]; AHFPHNDE_03644 [CAI3789935.1]
GH186 (2): AHFPHNDE_03288 (MdoD) [CAI3789585.1]; AHFPHNDE_00322 (MdoG) [CAI3786683.1]
GHnc (2): AHFPHNDE_03025 (MltG) [CAI3789330.1]; AHFPHNDE_03651 (Rlpa_3) [CAI3789942.1]
GT1 (2): AHFPHNDE_02489 (Crtx_2) [CAI3788810.1]; AHFPHNDE_01861 (Crtx_1) [CAI3788188.1]
GT2 (12): AHFPHNDE_01856 (Arnc_2) [CAI3788183.1]; AHFPHNDE_02172 [CAI3788496.1]; AHFPHNDE_01832 (Arnc_1) [CAI3788159.1]; AHFPHNDE_01967 [CAI3788292.1]; AHFPHNDE_01759 [CAI3788086.1]; AHFPHNDE_02031 [CAI3788355.1]; AHFPHNDE_01843 [CAI3788170.1]; AHFPHNDE_01858 [CAI3788185.1]; AHFPHNDE_00323 (OpgH) [CAI3786684.1]; AHFPHNDE_01842 [CAI3788169.1]; AHFPHNDE_03827 [CAI3790108.1]; AHFPHNDE_03822 [CAI3790103.1]
GT4 (10): AHFPHNDE_01851 (Msha_2) [CAI3788178.1]; AHFPHNDE_01984 [CAI3788309.1]; AHFPHNDE_01852 (PimA) [CAI3788179.1]; AHFPHNDE_03391 (MgtA) [CAI3789688.1]; AHFPHNDE_01444 [CAI3787774.1]; AHFPHNDE_03855 (Msha_4) [CAI3790136.1]; AHFPHNDE_03831 (Msha_3) [CAI3790112.1]; AHFPHNDE_03864 (RfaG) [CAI3790145.1]; AHFPHNDE_03828 (BshA) [CAI3790109.1]; AHFPHNDE_03833 [CAI3790114.1]
GT4+GT4+GT4 (1): AHFPHNDE_01830 (Msha_1) [CAI3788157.1]
GT5 (1): AHFPHNDE_02243 (GlgA) [CAI3788566.1]
GT9 (2): AHFPHNDE_03866 (RfaF) [CAI3790147.1]; AHFPHNDE_03865 (RfaC) [CAI3790146.1]
GT19 (1): AHFPHNDE_03077 (LpxB) [CAI3789381.1]
GT26 (1): AHFPHNDE_01762 (WecG) [CAI3788089.1]
GT28 (1): AHFPHNDE_00895 (MurG) [CAI3787238.1]
GT30 (1): AHFPHNDE_03843 (WaaA) [CAI3790124.1]
GT35 (1): AHFPHNDE_00312 (MalP) [CAI3786673.1]
GT51 (4): AHFPHNDE_00347 (MrcA) [CAI3786708.1]; AHFPHNDE_00517 (PbpC) [CAI3786876.1]; AHFPHNDE_00264 (MtgA) [CAI3786625.1]; AHFPHNDE_00650 (MrcB) [CAI3787001.1]
GT84+GH189+GH94 (1): AHFPHNDE_01945 (NdvB) [CAI3788272.1]
GT104 (1): AHFPHNDE_02794 [CAI3789106.1]
GT119 (2): AHFPHNDE_00894 (FtsW) [CAI3787237.1]; AHFPHNDE_03653 (MrdB) [CAI3789944.1]
GTnc (2): AHFPHNDE_02032 [CAI3788356.1]; AHFPHNDE_01901 [CAI3788228.1]
CE4 (2): AHFPHNDE_02470 (fragment) [CAI3788791.1]; AHFPHNDE_01320 [CAI3787651.1]
CE11 (1): AHFPHNDE_00901 (LpxC) [CAI3787244.1]
CBM48+GH13 (4): AHFPHNDE_02244 (Glgb_1) [CAI3788567.1]; AHFPHNDE_02503 (Glgx_2) [CAI3788824.1]; AHFPHNDE_02252 (Glgb_2) [CAI3788575.1]; AHFPHNDE_02248 (Glgx_1) [CAI3788571.1]
CBM50 (3): AHFPHNDE_00430 (Amic_1) [CAI3786791.1]; AHFPHNDE_03060 [CAI3789364.1]; AHFPHNDE_00019 [CAI3786389.1]